# Coenzyme metabolism > coenzyme A biosynthesis > phosphopantothenoylcysteine decarboxylase

Organism: Oryza brachyantha
Source: MapMan bin assignment (PLAZA 5.0)

Genes assigned to this bin (1):
- LOC102708625 (phosphopantothenoylcysteine decarboxylase)

Identifier: 7.4.4
Parent bin: Coenzyme metabolism > coenzyme A biosynthesis
